tRNA modification in Streptococcus mutans GS-5

Genome GCF_000271865.1 (Bacilli); 35 of 67 orthologous groups present.

- DusA, tRNA-dihydrouridine synthase (COG0042; EC 1.3.1.91): SMUGS5_RS00875 (WP_002262033.1, 325 aa)
- MiaA, tRNA A37 N6-isopentenylltransferase MiaA (COG0324; EC 2.5.1.75): SMUGS5_RS06610 (WP_002279599.1, 294 aa)
- TsaB, tRNA A37 threonylcarbamoyladenosine modification protein TsaB (COG1214): SMUGS5_RS01695 (WP_002264346.1, 228 aa)
- TsaC, tRNA A37 threonylcarbamoyladenosine synthetase subunit TsaC/SUA5/YrdC (COG0009; EC 2.7.7.87): SMUGS5_RS04845 (WP_014834972.1, 196 aa), SMUGS5_RS06180 (WP_002263642.1, 261 aa)
- TsaD, tRNA A37 threonylcarbamoyltransferase TsaD (COG0533; EC 2.3.1.234): SMUGS5_RS01705 (WP_002262631.1, 336 aa)
- TsaE, tRNA A37 threonylcarbamoyladenosine biosynthesis protein TsaE (COG0802): SMUGS5_RS01860 (WP_002268779.1, 147 aa)
- TrmB, tRNA G46 N7-methylase TrmB (COG0220; EC 2.1.1.33): SMUGS5_RS01895 (WP_002265651.1, 211 aa)
- TrmD, tRNA G37 N-methylase TrmD (COG0336; EC 2.1.1.228): SMUGS5_RS03930 (WP_002262016.1, 240 aa)
- MnmA, tRNA U34 2-thiouridine synthase MnmA/TrmU, contains the PP-loop ATPase domain (COG0482; EC 2.8.1.13): SMUGS5_RS09700 (WP_002262445.1, 373 aa)
- MnmE, tRNA U34 5-carboxymethylaminomethyl modifying GTPase MnmE/TrmE (COG0486): SMUGS5_RS05545 (WP_002264096.1, 455 aa)
- MnmG, tRNA U34 5-carboxymethylaminomethyl modifying enzyme MnmG/GidA (COG0445): SMUGS5_RS09690 (WP_002262443.1, 631 aa)
- PcnB, tRNA nucleotidyltransferase/poly(A) polymerase (COG0617; EC 2.7.7.72): SMUGS5_RS04070 (WP_014834939.1, 401 aa)
- QueA, S-adenosylmethionine:tRNA-ribosyltransferase-isomerase (queuine synthetase) (COG0809; EC 2.4.99.17): SMUGS5_RS02870 (WP_002264726.1, 342 aa)
- QueC, 7-cyano-7-deazaguanine synthase (queuosine biosynthesis) (COG0603; EC 6.3.4.20): SMUGS5_RS04135 (WP_014834946.1, 225 aa)
- QueD, 6-pyruvoyl-tetrahydropterin synthase (COG0720; EC 4.1.2.50): SMUGS5_RS04130 (WP_002265145.1, 148 aa)
- QueE, 7-carboxy-7-deazaguanine synthase NrdG/QueE (COG0602; EC:4.3.99.3): SMUGS5_RS09385 (WP_002262378.1, 201 aa), SMUGS5_RS10430 (WP_014834945.1, 238 aa)
- QueFC, NADPH-dependent 7-cyano-7-deazaguanine reductase QueF, C-terminal domain (COG0780; EC 1.7.1.13): SMUGS5_RS10425 (WP_002265143.1, 162 aa)
- QueG, Epoxyqueuosine reductase QueG (queuosine biosynthesis) (COG1600; EC 1.17.99.6): SMUGS5_RS06000 (WP_019312572.1, 374 aa)
- SpoU, tRNA G18 (ribose-2'-O)-methylase SpoU (COG0566; EC 2.1.1.34): SMUGS5_RS00780 (WP_014834793.1, 248 aa)
- TadA, tRNA(Arg) A34 adenosine deaminase TadA (COG0590; EC 3.5.4.33): SMUGS5_RS01320 (WP_002280857.1, 156 aa)
- RluF, tRNA(Tyr)-35 pseudouridylate synthase RluF (COG1187): SMUGS5_RS02890 (WP_002280657.1, 238 aa), SMUGS5_RS07715 (WP_002262563.1, 240 aa)
- Tgt, Queuine/archaeosine tRNA-ribosyltransferase (COG0343; EC 2.4.2.29): SMUGS5_RS01300 (WP_002266496.1, 380 aa)
- TilS, tRNA(Ile)-lysidine synthase TilS/MesJ or tRNA-C32 2-thiocytidine synthase TtcA (COG0037; EC 6.3.4.19;EC 2.8.1.-): SMUGS5_RS00055 (WP_002268097.1, 423 aa)
- TmcAL, tRNA(Met) C34-N4-acetylcytidine synthase TmcAL (COG1323; EC 6.3.4.-): SMUGS5_RS08165 (WP_002280872.1, 366 aa)
- Trm4, tRNA-C34 or C48 C5-methylase Trm4/Trm9 (COG0144; EC:2.1.1.229;EC 2.1.1.-): SMUGS5_RS02175 (WP_002267946.1, 440 aa), SMUGS5_RS05105 (WP_002280151.1, 434 aa)
- TrmA, tRNA/tmRNA/rRNA uracil-C5-methylase, TrmA/RlmC/RlmD family (COG2265; EC 2.1.1.35;EC 2.1.1.189;EC 2.1.1.190): SMUGS5_RS03545 (WP_014834918.1, 454 aa), SMUGS5_RS08060 (WP_002282538.1, 459 aa)
- TrmFO, Folate-dependent tRNA-U54 methylase TrmFO/GidA (COG1206; EC 2.1.1.74): SMUGS5_RS04515 (WP_002262867.1, 444 aa)
- CmoM, tRNA-U34 5-carboxymethoxyuridine methylase CmoM (COG2227; EC:2.1.1.-): SMUGS5_RS07255 (WP_002279663.1, 278 aa), SMUGS5_RS08180 (WP_014835029.1, 249 aa)
- TapT, tRNA-U47 aminocarboxypropyltransferase TapT (COG1187; EC:2.5.1.25): SMUGS5_RS02890 (WP_002280657.1, 238 aa), SMUGS5_RS07715 (WP_002262563.1, 240 aa)
- TrmK, tRNA-A22 N1-methylase (COG2384; EC 2.1.1.217): SMUGS5_RS06545 (WP_002270952.1, 232 aa)
- TrmL, tRNA(Leu) C34 or U34 (ribose-2'-O)-methylase TrmL, contains SPOUT domain (COG0219; EC 2.1.1.207): SMUGS5_RS07695 (WP_002264053.1, 182 aa)
- TrmN6, tRNA1(Val) A37 N6-methylase TrmN6 (COG4123; EC 2.1.1.223): SMUGS5_RS02805 (WP_002267101.1, 339 aa)
- TrmR, tRNA 5-hydroxyU34 O-methylase TrmR/YrrM (COG4122; EC 2.1.1.-): SMUGS5_RS02930 (WP_014834890.1, 235 aa)
- Trm14, tRNA-G6 N2-methylase Trm14 (COG0116; EC 2.1.1.256): SMUGS5_RS02135 (WP_002263884.1, 384 aa)
- TruA, tRNA-U38,U39,U40 pseudouridine synthase TruA (COG0101; EC 5.4.99.12): SMUGS5_RS00445 (WP_002263419.1, 249 aa)
Not found in this genome: MiaB (COG0621), MiaE (COG4445), TcdA (COG1179), Bud32 (COG3642), Pcc1 (COG2892), Trm11 (COG1041), MnmC (COG4121), CCA1 (COG1746), Cgi121 (COG1617), Gcd14 (COG2519), Pus10 (COG1258), SEN2 (COG1676), SelU (COG2603), Tan1 (COG1818), Thg1 (COG4021), TiaS (COG1571), TmcA (COG1444), Trl1 (COG5324), Trm5 (COG2520), Trm7 (COG0293), TrmJ (COG0565), Dcm (COG0270), CmoB (COG0500), TrmO (COG1720), TrmY (COG1901), Trm1 (COG1867), Trm10 (COG2419), TruB (COG0130), TruD (COG0585), Tyw1 (COG0731), Tyw3 (COG1590),  (COG2117)
